Organism: Cyanidioschyzon merolae
Source: MapMan bin assignment (Mercator4 X4, Ensembl Plants 39)

Genes assigned to this bin (1):
- CYME_CMR176C (unknown homeobox protein)

MapMan bin: RNA biosynthesis > transcriptional activation > HB (Homeobox) superfamily > BEL transcription factor
Identifier: 15.7.3.5
Parent bin: RNA biosynthesis > transcriptional activation > HB (Homeobox) superfamily
